One subsystem of AGORA2 Eubacterium dolichum DSM 3991, a genome-scale metabolic model of Eubacterium dolichum DSM 3991, version 2.01: 4 reactions and 3 genes.

- ATP + GTP => AMP + Guanosine 3-diphosphate 5-triphosphate + H+ in the cytosol. GTP diphosphokinase (EC 2.7.6.5), encoded by 428127.7.peg.214.
- H2O + NMN => phosphate + N-Ribosylnicotinamide in the cytosol. 5-Nucleotidase (dTMP) (EC 3.1.3.35, 3.1.3.5, 3.1.3.89), encoded by 428127.7.peg.1048.
- ATP + Riboflavin => ADP + FMN + H+ in the cytosol. Riboflavin Kinase (EC 2.7.1.26), encoded by 428127.7.1054_17_19.peg.
- ATP + FMN + H+ => FAD + Diphosphate in the cytosol. FMN Adenylyltransferase (EC 2.7.7.2), encoded by 428127.7.1054_17_19.peg.

Genes: 428127.7.1054_17_19.peg, 428127.7.peg.214, 428127.7.peg.1048

Subsystem: Vitamin B2 metabolism